Glutathione biosynthesis in Symbiodinium pilosum

Class: Sulfur metabolism. Proteins placed by automatic annotation (unreviewed entries).

Sub-pathway: glutathione from L-cysteine and L-glutamate
Step 1 of 2: glutamate--cysteine ligase (EC 6.3.2.2). Genes: GCLC (SPIL2461_LOCUS18274, A0A812W1K9)
  L-cysteine + L-glutamate + ATP = gamma-L-glutamyl-L-cysteine + ADP + phosphate + H(+) [RHEA:13285]
